Oxidative phosphorylation - Alicyclobacillus fastidiosus
KEGG pathway afas00190
Organism: Alicyclobacillus fastidiosus (Prokaryotes > Bacteria > Bacilli > Alicyclobacillus)
Genes are placed on KEGG's reference pathway by orthology. The organism may not use every step.
Class: Metabolism > Energy metabolism

Reactions
Succinate + Quinone => Fumarate + Hydroquinone. Quinone + Succinate <=> Hydroquinone + Fumarate (R02164, EC 1.3.5.1). Catalysed by succinate dehydrogenase flavoprotein subunit: sdhA (NZD89_13030); succinate dehydrogenase iron-sulfur subunit: sdhB (NZD89_13035); succinate dehydrogenase cytochrome b subunit: NZD89_13025.

Other genes on the map
NZD89_10505: NAD(P)/FAD-dependent oxidoreductase [K03885; EC 1.6.5.9]
cyoE (NZD89_21910): heme o synthase [K02257; EC 2.5.1.141]
NZD89_25420: COX15/CtaA family protein [K02259; EC 1.17.99.9]
qoxD (NZD89_25425): cytochrome aa3 quinol oxidase subunit IV [K02829; EC 7.1.1.5]
qoxC (NZD89_25430): cytochrome aa3 quinol oxidase subunit III [K02828; EC 7.1.1.5]
qoxB (NZD89_25435): cytochrome aa3 quinol oxidase subunit I [K02827; EC 7.1.1.5]
coxB (NZD89_25440): cytochrome c oxidase subunit II [K02826; EC 7.1.1.5]
NZD89_05685: cytochrome ubiquinol oxidase subunit I [K00425; EC 7.1.1.7]
NZD89_05740: cytochrome ubiquinol oxidase subunit I [K00425; EC 7.1.1.7]
NZD89_20030: cytochrome ubiquinol oxidase subunit I [K00425; EC 7.1.1.7]
NZD89_20610: cytochrome ubiquinol oxidase subunit I [K00425; EC 7.1.1.7]
NZD89_20635: cytochrome ubiquinol oxidase subunit I [K00425; EC 7.1.1.7]
NZD89_05690: cytochrome d ubiquinol oxidase subunit II [K00426; EC 7.1.1.7]
cydB (NZD89_05735): cytochrome d ubiquinol oxidase subunit II [K00426; EC 7.1.1.7]
cydB (NZD89_20630): cytochrome d ubiquinol oxidase subunit II [K00426; EC 7.1.1.7]
atpA (NZD89_27160): F0F1 ATP synthase subunit alpha [K02111; EC 7.1.2.2, 7.2.2.1]
atpD (NZD89_27150): F0F1 ATP synthase subunit beta [K02112; EC 7.1.2.2, 7.2.2.1]
atpG (NZD89_27155): ATP synthase F1 subunit gamma [K02115]
atpH (NZD89_27165): ATP synthase F1 subunit delta [K02113]
atpC (NZD89_27145): ATP synthase F1 subunit epsilon [K02114]
atpB (NZD89_27180): F0F1 ATP synthase subunit A [K02108]
atpF (NZD89_27170): F0F1 ATP synthase subunit B [K02109]
atpE (NZD89_27175): ATP synthase F0 subunit C [K02110]
NZD89_03745: manganese-dependent inorganic pyrophosphatase [K15986; EC 3.6.1.1]

Modules complete in this genome
Cytochrome aa3-600 menaquinol oxidase (M00416)
F-type ATPase, prokaryotes and chloroplasts (M00157)
